Transferases: glycosyltransferases (EC 2.4) in the metabolic network seed_Seed189518_1 of Leptospira interrogans serogroup Icterohaemorrhagiae serovar Lai (strain 56601)

- RXN0-5118.c (rxn08710): ADP-L-glycero-beta-D-manno-heptose + alpha-Kdo-(2->4)-alpha-Kdo-(2->6)-lipid A (E. coli) <=> ADP + H(+) + L-alpha-D-Hep-(1->5)-[alpha-Kdo-(2->4)]-alpha-Kdo-(2->6)-lipid A (E. coli) [cytoplasm]. EC 2.4.99.23
- Nicotinate-nucleotide:dimethylbenzimidazole phospho-D-ribosyltransferase (rxn02897): nicotinate beta-D-ribonucleotide + 5,6-dimethylbenzimidazole <=> alpha-ribazole 5'-phosphate + H(+) + nicotinate [cytoplasm]. Genes: peg.4203. EC 2.4.2.21
- GMP:diphosphate 5-phospho-alpha-D-ribosyltransferase (rxn00915): 5-phospho-alpha-D-ribose 1-diphosphate + guanine => GMP + diphosphate [cytoplasm]. Genes: peg.4294. EC 2.4.2.8, 2.4.2.22
- IMP:diphosphate phospho-D-ribosyltransferase (rxn00836): 5-phospho-alpha-D-ribose 1-diphosphate + hypoxanthine => IMP + diphosphate [cytoplasm]. Genes: peg.4294. EC 2.4.2.8
- UDP-2,3-bis(3-hydroxytetradecanoyl)glucosamine:2,3-bis-(3-hydroxytetradecanoyl)-alpha-D-glucosaminyl-1-phosphate 2,3-bis(3-hydroxytetradecanoyl)-glucosaminyltransferase (rxn03159): UDP + lipid A disaccharide (E. coli) + H(+) <=> UDP-2-N,3-O-bis[(3R)-3-hydroxytetradecanoyl]-alpha-D-glucosamine + 2-N,3-O-bis[(3R)-3-hydroxytetradecanoyl]-alpha-D-glucosaminyl 1-phosphate [cytoplasm]. Genes: peg.1096. EC 2.4.1.182
- 1-(5-phospho-D-ribosyl)-ATP:diphosphate phospho-alpha-D-ribosyl-transferase (rxn00789): 5-phospho-alpha-D-ribose 1-diphosphate + ATP => diphosphate + 1-(5-phospho-beta-D-ribosyl)-ATP [cytoplasm]. Genes: peg.1111 and peg.1262. EC 2.4.2.17
- 5-phosphoribosylamine:diphosphate phospho-alpha-D-ribosyltransferase (glutamate-amidating) (rxn00790): 5-phospho-alpha-D-ribose 1-diphosphate + L-glutamine + H2O => diphosphate + 5-phospho-beta-D-ribosylamine + L-glutamate [cytoplasm]. Genes: peg.4090. EC 2.4.2.14
- S-methyl-5'-thioadenosine:phosphate S-methyl-5-thio-alpha-D-ribosyl-transferase (rxn01022): S-methyl-5'-thioadenosine + phosphate <=> 5-(methylsulfanyl)-alpha-D-ribose 1-phosphate + adenine [cytoplasm]. Genes: peg.4247. EC 2.4.2.28
- Nicotinate D-ribonucleotide:diphosphate phosphoribosyltransferase (rxn01265): nicotinate beta-D-ribonucleotide + diphosphate <=> 5-phospho-alpha-D-ribose 1-diphosphate + H(+) + nicotinate [cytoplasm]. EC 2.4.2.11
- Nicotinate-nucleotide:pyrophosphate phosphoribosyltransferase (carboxylating) (rxn02402): 5-phospho-alpha-D-ribose 1-diphosphate + 2 H(+) + quinolinate => nicotinate beta-D-ribonucleotide + diphosphate + CO2 [cytoplasm]. Genes: peg.3085. EC 2.4.2.19
- Orotidine-5'-phosphate:diphosphate phospho-alpha-D-ribosyl-transferase (rxn01362): 5-phospho-alpha-D-ribose 1-diphosphate + orotate => orotidine 5'-phosphate + diphosphate [cytoplasm]. Genes: peg.2987. EC 2.4.2.10
- XMP:pyrophosphate phosphoribosyltransferase (rxn01544): 5-phospho-alpha-D-ribose 1-diphosphate + xanthine => XMP + diphosphate [cytoplasm]. Genes: peg.4294. EC 2.4.2.22
- AMP:diphosphate phospho-D-ribosyltransferase (rxn00139): 5-phospho-alpha-D-ribose 1-diphosphate + adenine => diphosphate + AMP [cytoplasm]. Genes: peg.4536. EC 2.4.2.7
- N-(5-Phospho-D-ribosyl)anthranilate:pyrophosphate phosphoribosyl-transferase (rxn00791): 5-phospho-alpha-D-ribose 1-diphosphate + anthranilate => diphosphate + N-(5-phospho-beta-D-ribosyl)anthranilate [cytoplasm]. Genes: peg.1140. EC 2.4.2.18
- CMP-3-deoxy-D-manno-oct-2-ulosonate:lipid IVA 3-deoxy-D-manno-oct-2-ulosonate transferase (rxn03182): alpha-Kdo-(2->6)-lipid IVA (E. coli) + CMP + H(+) <=> CMP-3-deoxy-beta-D-manno-octulosonate + lipid IVA (E. coli) [cytoplasm]. Genes: peg.1476. EC 2.4.99.12
- CMP-3-deoxy-D-manno-oct-2-ulosonate:(KDO)-lipid IVA 3-deoxy-D-manno-oct-2-ulosonate transferase (rxn03439): alpha-Kdo-(2->6)-lipid IVA (E. coli) + CMP-3-deoxy-beta-D-manno-octulosonate <=> CMP + alpha-Kdo-(2->4)-alpha-Kdo-(2->6)-lipid IVA (E. coli) + H(+) [cytoplasm]. Genes: peg.1476. EC 2.4.99.13
- UDP-N-acetyl-D-glucosamine:N-acetyl-alpha-D-muramyl(oyl-L-Ala-gamma-D-Glu-L-Lys-D-Ala-D-Ala)-diphosphoundecaprenol 4-beta-N-acetylglucosaminlytransferase (rxn03933): UDP + beta-D-GlcNAc-(1->4)-Mur2Ac(oyl-L-Ala-gamma-D-Glu-L-Lys-D-Ala-D-Ala)-di-trans,octa-cis-undecaprenyl diphosphate + H(+) <=> UDP-N-acetyl-alpha-D-glucosamine + Mur2Ac(oyl-L-Ala-gamma-D-Glu-L-Lys-D-Ala-D-Ala)-di-trans,octa-cis-undecaprenyl diphosphate [cytoplasm]. Genes: peg.2050. EC 2.4.1.227
- UDP-N-acetyl-D-glucosamine:undecaprenyl-diphospho-N-acetylmuramoyl-L-alanyl-gamma-D-glutamyl-meso-2,6-diaminopimeloyl-D-alanyl-D-alanine 4-beta-N-acetylglucosaminlytransferase (rxn03408): UDP + di-trans,octa-cis-undecaprenyl diphospho-[N-acetyl-alpha-D-glucosaminyl-(1->4)]-N-acetyl-alpha-D-muramoyl-L-alanyl-D-glutamyl-meso-2,6-diaminopimeloyl-D-alanyl-D-alanine + H(+) <=> UDP-N-acetyl-alpha-D-glucosamine + di-trans,octa-cis-undecaprenyl diphospho-N-acetyl-alpha-D-muramoyl-L-alanyl-D-glutamyl-meso-2,6-diaminopimeloyl-D-alanyl-D-alanine [cytoplasm]. Genes: peg.2050. EC 2.4.1.227
